Pathway: Vitamin B6 metabolism - Candidatus Ornithobacterium hominis
KEGG pathway ohm00750
Organism: Candidatus Ornithobacterium hominis (Prokaryotes > Bacteria > Bacteroidota > Ornithobacterium)
The steps and any description are KEGG's general ones. This genome's genes are matched to them by orthology.
Only part of this genome's gene assignments is listed here.
Class: Metabolism > Metabolism of cofactors and vitamins

Reactions
  2-Oxo-3-hydroxy-4-phosphobutanoate <=> O-Phospho-4-hydroxy-L-threonine. O-Phospho-4-hydroxy-L-threonine + 2-Oxoglutarate <=> 2-Oxo-3-hydroxy-4-phosphobutanoate + L-Glutamate (R05085, EC 2.6.1.52). Catalysed by phosphoserine aminotransferase: serC (MSHRCOH1_04085).
  Pyridoxine phosphate => Pyridoxal phosphate. Pyridoxine phosphate + Oxygen <=> Hydrogen peroxide + Pyridoxal phosphate (R00278, EC 1.4.3.5). Catalysed by pyridoxamine 5'-phosphate oxidase: pdxH (MSHRCOH1_05165).
  Pyridoxine <=> Pyridoxal. Pyridoxine + Oxygen <=> Pyridoxal + Hydrogen peroxide (R01711, EC 1.4.3.5). Catalysed by pyridoxamine 5'-phosphate oxidase: pdxH.
  Pyridoxamine phosphate => Pyridoxal phosphate. Pyridoxamine phosphate + H2O + Oxygen <=> Pyridoxal phosphate + Ammonia + Hydrogen peroxide (R00277, EC 1.4.3.5). Catalysed by pyridoxamine 5'-phosphate oxidase: pdxH.
  Pyridoxamine <=> Pyridoxal. Pyridoxamine + H2O + Oxygen <=> Pyridoxal + Ammonia + Hydrogen peroxide (R01710, EC 1.4.3.5). Catalysed by pyridoxamine 5'-phosphate oxidase: pdxH.
